Organism: Vigna unguiculata

Inferred computationally, by protein orthology, from the curated rice pathway; names of forms and residue numbers follow that pathway's proteins.

Steps (the source gives no order; links and order are inferred where one step's product is used by another):

(1) DWARF3 (D3) [nucleoplasm]->D53/D3 complex [nucleoplasm]
Reaction: Vigun11g088300.v1.2 + Homologues of DWARF53 (D53) -> D53/D3 complex
Compartment: nucleoplasm
Where:
  Homologues of DWARF53 (D53) = any of Vigun06g076700.v1.2, Vigun08g120100.v1.2, Vigun01g228400.v1.2
  D53/D3 complex = complex of Vigun11g088300.v1.2, Homologues of DWARF53 (D53)
Follows, from another pathway: Expression of DWARF3
Leads to: step 2

(2) Formation of D53 repressor complex
Reaction: D53/D3 complex + TPL/TPR -> D3/D53/TPR:TPL complex
Compartment: nucleoplasm
Where:
  TPL/TPR = any of Homologues of TPL/TPR1 (Os01g0254100), Homologues of TPR3 (LOC_Os03g14980)
  Homologues of TPL/TPR1 (Os01g0254100) = any of Vigun01g211900.v1.2, Vigun09g010300.v1.2, Vigun07g142500.v1.2
  Homologues of TPR3 (LOC_Os03g14980) = any of Vigun10g192500.v1.2, Vigun05g297000.v1.2
  D3/D53/TPR:TPL complex = complex of TPL/TPR, D53/D3 complex

(3) Strigolactone (SL) binds to its receptor D14
Reaction: Vigun08g030300.v1.2 + strigolactone -> Strigolactone D14 complex
Compartment: nucleoplasm
Where:
  Strigolactone D14 complex = complex of strigolactone, Vigun08g030300.v1.2

(4) proteosome mediated degradation of D53
Reaction: D53/Ubiquitination complex -> proteosome mediated degraded D53
Compartment: nucleoplasm
Where:
  D53/Ubiquitination complex = complex of Vigun11g088300.v1.2, Homologues of DWARF53 (D53), Ubiquitination complex, Ghost homologue of E2

(5) Transcription of IPA1
Outputs: Vigun01g122900.v1.2
Compartment: nucleoplasm
Inhibited by: Homologues of DWARF53 (D53)

Participating genes (sub-pathways included) (17): Vigun01g122900.v1.2, Vigun01g137900.v1.2, Vigun01g211900.v1.2, Vigun01g228400.v1.2, Vigun05g149500.v1.2, Vigun05g297000.v1.2, Vigun06g076700.v1.2, Vigun07g105600.v1.2, Vigun07g142500.v1.2, Vigun08g030300.v1.2, Vigun08g039400.v1.2, Vigun08g120100.v1.2, Vigun09g010300.v1.2, Vigun09g192400.v1.2, Vigun09g224400.v1.2, Vigun10g192500.v1.2, Vigun11g088300.v1.2

These steps make up the pathway: Strigolactone signaling
Plant Reactome R-VUN-5654828; GO: response to strigolactone (GO:1902347)

Part of: Hormone signaling, transport, and metabolism; Shoot gravitropism: development, growth, and architecture of shoot in response to gravity
Child pathways:
- Strigolactone biosynthesis